Organism: Cytobacillus depressus. Proteins placed by automatic annotation (unreviewed entries).

Member: 6-carboxytetrahydropterin synthase (EC 4.1.2.50). Genes: queD (F7731_17230, A0A6L3V2C0)
  7,8-dihydroneopterin 3'-triphosphate + H2O = 6-carboxy-5,6,7,8-tetrahydropterin + triphosphate + acetaldehyde + 2 H(+) [RHEA:27966]
Member: 7-carboxy-7-deazaguanine synthase (EC 4.3.99.3). Genes: queE (F7731_17235, A0A6L3V4I9)
  6-carboxy-5,6,7,8-tetrahydropterin + H(+) = 7-carboxy-7-carbaguanine + NH4(+) [RHEA:27974]
Member: 7-cyano-7-deazaguanine synthase (EC 6.3.4.20). Genes: queC (F7731_17225, A0A6L3V808)
  7-carboxy-7-carbaguanine + NH4(+) + 2 ATP = 7-cyano-7-carbaguanine + 2 AMP + 2 diphosphate + 2 H(+) [RHEA:27982]

Pathway: 7-cyano-7-deazaguanine biosynthesis (purine metabolism) in Cytobacillus depressus.
